UDP-alpha-D-glucuronate biosynthesis in Desertihabitans brevis

Class: Nucleotide-sugar biosynthesis. Proteins placed by automatic annotation (unreviewed entries).

Sub-pathway: UDP-alpha-D-glucuronate from UDP-alpha-D-glucose
Step 1 of 1: UDP-glucose 6-dehydrogenase (EC 1.1.1.22). Genes: DT076_12350 (A0A367YUR0)
  UDP-alpha-D-glucose + 2 NAD(+) + H2O = UDP-alpha-D-glucuronate + 2 NADH + 3 H(+) [RHEA:23596]
